L-valine biosynthesis in Scrofimicrobium canadense

Class: Amino-acid biosynthesis. Proteins placed by automatic annotation (unreviewed entries).

Sub-pathway: L-valine from pyruvate
Step 1 of 4: acetolactate synthase (EC 2.2.1.6). Genes: FYJ24_09220 (A0A6N7VT33), ilvN (FYJ24_09225, A0A6N7VVC9)
  2 pyruvate + H(+) = (2S)-2-acetolactate + CO2 [RHEA:25249]
Step 2 of 4: ketol-acid reductoisomerase (NADP(+)) (EC 1.1.1.86); ketol-acid reductoisomerase [NAD(P)(+)] (EC 1.1.1.383). Genes: ilvC (FYJ24_09230, A0A6N7W6C4)
  (2R)-2,3-dihydroxy-3-methylbutanoate + NADP(+) = (2S)-2-acetolactate + NADPH + H(+) [RHEA:22068]
  (2R,3R)-2,3-dihydroxy-3-methylpentanoate + NADP(+) = (S)-2-ethyl-2-hydroxy-3-oxobutanoate + NADPH + H(+) [RHEA:13493]
Step 3 of 4: dihydroxy-acid dehydratase (EC 4.2.1.9). Genes: ilvD (FYJ24_09250, A0A6N7W6P9)
  (2R,3R)-2,3-dihydroxy-3-methylpentanoate = (S)-3-methyl-2-oxopentanoate + H2O [RHEA:27694]
  (2R)-2,3-dihydroxy-3-methylbutanoate = 3-methyl-2-oxobutanoate + H2O [RHEA:24809]
Step 4 of 4: branched-chain-amino-acid transaminase (EC 2.6.1.42). Genes: FYJ24_09240 (A0A6N7W8X4)
  L-leucine + 2-oxoglutarate = 4-methyl-2-oxopentanoate + L-glutamate [RHEA:18321]
  L-valine + 2-oxoglutarate = 3-methyl-2-oxobutanoate + L-glutamate [RHEA:24813]
  L-isoleucine + 2-oxoglutarate = (S)-3-methyl-2-oxopentanoate + L-glutamate [RHEA:24801]
